Organism: Zea mays
Source: MapMan bin assignment (PLAZA 5.0)

Protein complex (19):
- LOC100192108 (uncharacterized LOC100192108)
- LOC100279316 (SNF4)
- LOC100280507 (AKIN gamma)
- LOC100283166 (SNF1-related protein kinase regulatory subunit beta-1)
- LOC100283783 (SNF1-related protein kinase regulatory subunit beta-2)
- LOC100284094 (SNF4)
- LOC100285804 (SNF1-related protein kinase regulatory subunit beta-1)
- LOC100286384 (uncharacterized LOC100286384)
- LOC100384241 (uncharacterized LOC100384241)
- LOC100384442 (SNF1-related protein kinase regulatory subunit gamma-1)
- LOC103633589 (SNF1-related protein kinase regulatory subunit beta-1)
- LOC103634586 (SNF1-related protein kinase regulatory subunit beta-1)
- LOC103647175 (SNF1-related protein kinase catalytic subunit alpha KIN10-like)
- LOC103650640 (SNF1-related protein kinase regulatory subunit beta-1)
- LOC103651458 (SNF1-related protein kinase regulatory subunit gamma-1)
- LOC541867 (AKINbetagamma-1 protein kinase)
- LOC542544 (protein kinase AKINbetagamma-2)
- LOC542687 (SNF1-related protein kinase)
- Zm00001eb139330

Protein (2):
LOC100216619 LOC103646148

Factor (40):
- LOC100272233 (uncharacterized LOC100272233)
- LOC100273313 (uncharacterized LOC100273313)
- LOC100274019 (Protein MARD1)
- LOC100274617 (uncharacterized LOC100274617)
- LOC100274866 (uncharacterized LOC100274866)
- LOC100275040 (uncharacterized LOC100275040)
- LOC100275085 (uncharacterized LOC100275085)
- LOC100275491 (uncharacterized LOC100275491)
- LOC100276146 (uncharacterized LOC100276146)
- LOC100276205 (uncharacterized LOC100276205)
- LOC100276685 (uncharacterized LOC100276685)
- LOC100277698 (OSJNBa0013K16.15-like protein)
- LOC100277785 (uncharacterized LOC100277785)
- LOC100277951 (uncharacterized LOC100277951)
- LOC100278490 (uncharacterized LOC100278490)
- LOC100278632 (FCS-Like Zinc finger 1)
- LOC100278820 (uncharacterized LOC100278820)
- LOC100279084 (uncharacterized LOC100279084)
- LOC100281547 (MARD1)
- LOC100382411 (Protein MARD1)
- LOC100502301 (uncharacterized LOC100502301)
- LOC103626680 (DUF581 domain containing protein expressed)
- LOC103627565 (uncharacterized LOC103627565)
- LOC103627751 (uncharacterized LOC103627751)
- LOC103631809 (uncharacterized LOC103631809)
- LOC103636115 (uncharacterized LOC103636115)
- LOC103643065 (FCS-Like Zinc finger 10)
- LOC103643326 (uncharacterized LOC103643326)
- LOC103643562 (FCS-Like Zinc finger 8)
- LOC103646017 (FCS-Like Zinc finger 13)
- LOC103647382 (uncharacterized LOC103647382)
- LOC103653928 (FCS-Like Zinc finger 3)
- LOC103653929 (uncharacterized LOC103653929)
- LOC109940794 (uncharacterized LOC109940794)
- Zm00001eb042220
- Zm00001eb165470
- Zm00001eb172840
- Zm00001eb253590
- Zm00001eb313860
- Zm00001eb340480

MapMan bin: Multi-process regulation > SnRK1-kinase regulatory system
Identifier: 27.3
Parent bin: Multi-process regulation
Child terms with annotated genes: Multi-process regulation > SnRK1-kinase regulatory system > SnRK1 protein kinase complex (19); Multi-process regulation > SnRK1-kinase regulatory system > SnRK1-activating protein kinase (GRIK) (2); Multi-process regulation > SnRK1-kinase regulatory system > SnRK1-interacting factor (FLZ) (40)
